# Pentose phosphate pathway - Paracoccus jeotgali
KEGG pathway paru00030
Organism: Paracoccus jeotgali (Prokaryotes > Bacteria > Alphaproteobacteria > Paracoccus)
Genes are placed on KEGG's reference pathway by orthology. The organism may not use every step.
Class: Metabolism > Carbohydrate metabolism

[Pentose phosphate pathway (Pentose phosphate cycle) (module M00004, complete in this genome)]
(1) beta-D-Glucose 6-phosphate => D-Glucono-1,5-lactone 6-phosphate. beta-D-Glucose 6-phosphate + NADP+ <=> D-Glucono-1,5-lactone 6-phosphate + NADPH + H+ (R02736, EC 1.1.1.363, 1.1.1.49). Catalysed by glucose-6-phosphate 1-dehydrogenase: zwf (CYR75_02885). Alternatively: beta-D-Glucose 6-phosphate + NAD+ <=> D-Glucono-1,5-lactone 6-phosphate + NADH + H+ (R10907, EC 1.1.1.363). Catalysed by glucose-6-phosphate 1-dehydrogenase: zwf.
(2) D-Glucono-1,5-lactone 6-phosphate => 6-Phospho-D-gluconate. D-Glucono-1,5-lactone 6-phosphate + H2O <=> 6-Phospho-D-gluconate (R02035, EC 3.1.1.31). Catalysed by 6-phosphogluconolactonase: pgl (CYR75_02890).
(3) 6-Phospho-D-gluconate => D-Ribulose 5-phosphate. 6-Phospho-D-gluconate + NADP+ <=> D-Ribulose 5-phosphate + CO2 + NADPH + H+ (R01528, EC 1.1.1.44). Catalysed by 6-phosphogluconate dehydrogenase: CYR75_11675. Alternatively: 6-Phospho-D-gluconate + NAD+ <=> D-Ribulose 5-phosphate + CO2 + NADH + H+ (R10221, EC 1.1.1.343). Catalysed by 6-phosphogluconate dehydrogenase: CYR75_11675.
(4) D-Ribulose 5-phosphate <=> D-Xylulose 5-phosphate (R01529, EC 5.1.3.1). Catalysed by ribulose-phosphate 3-epimerase: CYR75_09905.
(5) From the product of step 3: D-Ribulose 5-phosphate <=> D-Ribose 5-phosphate. D-Ribose 5-phosphate <=> D-Ribulose 5-phosphate (R01056, EC 5.3.1.6). Catalysed by ribose 5-phosphate isomerase A: CYR75_06810.
(6) D-Ribose 5-phosphate + D-Xylulose 5-phosphate <=> Sedoheptulose 7-phosphate + D-Glyceraldehyde 3-phosphate. Sedoheptulose 7-phosphate + D-Glyceraldehyde 3-phosphate <=> D-Ribose 5-phosphate + D-Xylulose 5-phosphate (R01641, EC 2.2.1.1). Catalysed by transketolase: tkt (CYR75_03795).
(7) Sedoheptulose 7-phosphate + D-Glyceraldehyde 3-phosphate <=> D-Erythrose 4-phosphate + D-Fructose 6-phosphate (R08575, EC 2.2.1.2). Catalysed by transaldolase: fsa (CYR75_08475).
(8) D-Erythrose 4-phosphate + D-Xylulose 5-phosphate <=> D-Fructose 6-phosphate + D-Glyceraldehyde 3-phosphate. D-Fructose 6-phosphate + D-Glyceraldehyde 3-phosphate <=> D-Erythrose 4-phosphate + D-Xylulose 5-phosphate (R01067, EC 2.2.1.1). Catalysed by transketolase: tkt.
(9) D-Fructose 6-phosphate <=> alpha-D-Glucose 6-phosphate. alpha-D-Glucose 6-phosphate <=> D-Fructose 6-phosphate (R13199, EC 5.3.1.9). Catalysed by glucose-6-phosphate isomerase: CYR75_02895.
(10) alpha-D-Glucose 6-phosphate <=> beta-D-Glucose 6-phosphate (R02739, EC 5.3.1.9). Catalysed by glucose-6-phosphate isomerase: CYR75_02895.

[Entner-Doudoroff pathway, glucose-6P => glyceraldehyde-3P + pyruvate (module M00008, complete in this genome)]
(1) beta-D-Glucose 6-phosphate => D-Glucono-1,5-lactone 6-phosphate. Reaction R02736 (zwf), as in step 1 of module M00004.
(2) D-Glucono-1,5-lactone 6-phosphate => 6-Phospho-D-gluconate. Reaction R02035 (pgl), as in step 2 of module M00004.
(3) 6-Phospho-D-gluconate => 2-Dehydro-3-deoxy-6-phospho-D-gluconate. 6-Phospho-D-gluconate <=> 2-Dehydro-3-deoxy-6-phospho-D-gluconate + H2O (R02036, EC 4.2.1.12). Catalysed by phosphogluconate dehydratase: CYR75_02870.
(4) 2-Dehydro-3-deoxy-6-phospho-D-gluconate <=> D-Glyceraldehyde 3-phosphate + Pyruvate (R05605, EC 4.1.2.14). Catalysed by 2-dehydro-3-deoxyphosphogluconate aldolase / (4S)-4-hydroxy-2-oxoglutarate aldolase: CYR75_02905.

[Formaldehyde assimilation, ribulose monophosphate pathway (module M00345, partly present)]
(1) D-Ribulose 5-phosphate + Formaldehyde <=> D-arabino-Hex-3-ulose 6-phosphate. Reaction R05338. No gene is listed for this step.
(2) D-arabino-Hex-3-ulose 6-phosphate <=> D-Fructose 6-phosphate. Reaction R05339. No gene is listed for this step.
(3) D-Fructose 6-phosphate => D-Fructose 1,6-bisphosphate. ATP + D-Fructose 6-phosphate <=> ADP + D-Fructose 1,6-bisphosphate (R00756, EC 2.7.1.11). Catalysed by 6-phosphofructokinase 2: CYR75_09330.
(4) D-Fructose 1,6-bisphosphate <=> D-Glyceraldehyde 3-phosphate. D-Fructose 1,6-bisphosphate <=> Glycerone phosphate + D-Glyceraldehyde 3-phosphate (R01068, EC 4.1.2.13). Catalysed by fructose-bisphosphate aldolase, class II: CYR75_05190; fructose-bisphosphate aldolase, class I: CYR75_03175.

[Further reactions]
- D-Ribose 5-phosphate <=> 5-Phospho-alpha-D-ribose 1-diphosphate. ATP + D-Ribose 5-phosphate <=> AMP + 5-Phospho-alpha-D-ribose 1-diphosphate (R01049, EC 2.7.6.1). Catalysed by ribose-phosphate pyrophosphokinase: CYR75_02310.
- D-Fructose 1,6-bisphosphate => D-Fructose 6-phosphate. D-Fructose 1,6-bisphosphate + H2O <=> D-Fructose 6-phosphate + Orthophosphate (R00762, EC 3.1.3.11). Catalysed by fructose-1,6-bisphosphatase II / sedoheptulose-1,7-bisphosphatase: glpX (CYR75_05380).
- alpha-D-Glucose 6-phosphate <=> beta-D-Fructose 6-phosphate (R02740, EC 5.3.1.9). Catalysed by glucose-6-phosphate isomerase: CYR75_02895.
- D-Gluconic acid => 6-Phospho-D-gluconate. ATP + D-Gluconic acid <=> ADP + 6-Phospho-D-gluconate (R01737, EC 2.7.1.12). Catalysed by gluconokinase: CYR75_12485.
- D-Gluconic acid => 2-Keto-D-gluconic acid. D-Gluconic acid + FAD <=> 2-Keto-D-gluconic acid + FADH2 (R01741, EC 1.1.99.3). Catalysed by gluconate 2-dehydrogenase gamma chain: CYR75_13250.
- D-Glycerate => 2-Phospho-D-glycerate. D-Glycerate + ATP <=> 2-Phospho-D-glycerate + ADP (R08572, EC 2.7.1.165). Catalysed by glycerate 2-kinase: CYR75_07570.
- D-Ribose <=> D-Ribose 5-phosphate. ATP + D-Ribose <=> ADP + D-Ribose 5-phosphate (R01051, EC 2.7.1.15). Catalysed by ribokinase: CYR75_09645.
- alpha-D-Ribose 1-phosphate <=> D-Ribose 5-phosphate (R01057, EC 5.4.2.2, 5.4.2.7). Catalysed by phosphoglucomutase: CYR75_03410; phosphopentomutase: CYR75_05025.
- 2-Deoxy-D-ribose 1-phosphate <=> 2-Deoxy-D-ribose 5-phosphate (R02749, EC 5.4.2.7). Catalysed by phosphopentomutase: CYR75_05025.
- 2-Deoxy-D-ribose 5-phosphate <=> D-Glyceraldehyde 3-phosphate. 2-Deoxy-D-ribose 5-phosphate <=> D-Glyceraldehyde 3-phosphate + Acetaldehyde (R01066, EC 4.1.2.4). Catalysed by deoxyribose-phosphate aldolase: deoC (CYR75_07645).
- Deoxyribose <=> 2-Deoxy-D-ribose 5-phosphate. 2-Deoxy-D-ribose 5-phosphate + ADP <=> Deoxyribose + ATP (R02750, EC 2.7.1.15). Catalysed by ribokinase: CYR75_09645.
- D-Glucose => D-Glucono-1,5-lactone. D-Glucose + Ubiquinone <=> D-Glucono-1,5-lactone + Ubiquinol (R06620, EC 1.1.5.2). Catalysed by quinoprotein glucose dehydrogenase: CYR75_12785.

[Modules complete in this genome]
- Pentose phosphate pathway (Pentose phosphate cycle) (M00004)
- PRPP biosynthesis, ribose-5P => PRPP (M00005)
- Pentose phosphate pathway, oxidative phase, glucose-6P => ribulose-5P (M00006)
- Pentose phosphate pathway, non-oxidative phase, fructose-6P => ribose-5P (M00007)
- Entner-Doudoroff pathway, glucose-6P => glyceraldehyde-3P + pyruvate (M00008)
